Pathway: C5-Branched dibasic acid metabolism - Providencia rettgeri
KEGG pathway prg00660
Organism: Providencia rettgeri (Prokaryotes > Bacteria > Enterobacteria > Providencia)
Derived from the reference map by orthology, which does not show that the pathway is active here.
Class: Metabolism > Carbohydrate metabolism

Isoleucine biosynthesis, pyruvate => 2-oxobutanoate (module M00535, partly present):
1. Pyruvate => (R)-2-Methylmalate. Reaction R07399. No gene is listed for this step.
2. (R)-2-Methylmalate <=> 2-Methylmaleate. (R)-2-Methylmalate <=> 2-Methylmaleate + H2O (R03896, EC 4.2.1.35). Catalysed by 3-isopropylmalate/(R)-2-methylmalate dehydratase large subunit: leuC (RB151_030620); 3-isopropylmalate/(R)-2-methylmalate dehydratase small subunit: leuD (RB151_030630).
3. 2-Methylmaleate <=> D-erythro-3-Methylmalate. 2-Methylmaleate + H2O <=> D-erythro-3-Methylmalate (R03898, EC 4.2.1.35). Catalysed by 3-isopropylmalate/(R)-2-methylmalate dehydratase large subunit: leuC; 3-isopropylmalate/(R)-2-methylmalate dehydratase small subunit: leuD.
4. D-erythro-3-Methylmalate <=> 2-Oxobutanoate. 2-Oxobutanoate + CO2 + NADH + H+ <=> D-erythro-3-Methylmalate + NAD+ (R00994, EC 1.1.1.85). Catalysed by 3-isopropylmalate dehydrogenase: leuB (RB151_030610).

Further reactions:
- Pyruvate => (S)-2-Acetolactate. (S)-2-Acetolactate + CO2 <=> 2 Pyruvate (R00226, EC 2.2.1.6). Catalysed by acetolactate synthase I/II/III large subunit: ilvB (RB151_005520), ilvI (RB151_030570), ilvG_1 (RB151_040060), ilvG_2 (RB151_042320); acetolactate synthase I/III small subunit: ilvN (RB151_005530), ilvH (RB151_030560); acetolactate synthase II small subunit: ilvM (RB151_042310).
- Itaconate <=> Itaconyl-CoA. ATP + Itaconate + CoA <=> ADP + Orthophosphate + Itaconyl-CoA (R02404, EC 6.2.1.5). Catalysed by succinyl-CoA synthetase alpha subunit: sucD_2 (RB151_011250); succinyl-CoA synthetase beta subunit: sucC (RB151_011240).

Compounds on the reference map, across all species:
Pyruvate; Acetyl-CoA; L-Glutamate; 2-Oxoglutarate; Acetate; Glyoxylate; Propanoyl-CoA; 2-Oxobutanoate; cis-Aconitate; Itaconate; Itaconyl-CoA; 4-Methylene-L-glutamate; (R)-Acetoin; (3S)-Citramalyl-CoA; 4-Methylene-L-glutamine; Mesaconate; 2-Methylmaleate; trans-Aconitate; (R)-2-Methylmalate; (S)-2-Methylmalate; 2-Hydroxyglutarate; Propanoyl phosphate; L-threo-3-Methylaspartate; (S)-2-Acetolactate; L-erythro-3-Methylmalyl-CoA; 2-Methylfumaryl-CoA; L-threo-3-Methylmalate; Methyloxaloacetate; D-threo-3-Methylmalate; D-erythro-3-Methylmalate; Parapyruvate; 4-Hydroxy-4-methylglutamate; 4-Methylene-2-oxoglutarate; 4-Methyl-L-glutamate; 2-Hydroxyparaconate

Related pathways:
- Glycolysis / Gluconeogenesis; Citrate cycle (TCA cycle); Alanine, aspartate and glutamate metabolism; Valine, leucine and isoleucine biosynthesis; Pyruvate metabolism; Propanoate metabolism; Nicotinate and nicotinamide metabolism
